Pectin degradation in Pseudarthrobacter equi

Class: Glycan metabolism. Proteins placed by automatic annotation (unreviewed entries).

Sub-pathway: 2-dehydro-3-deoxy-D-gluconate from pectin
Step 1 of 5: pectinesterase (EC 3.1.1.11). Genes: SAMN04489743_0170 (A0A1H1SLW0)
  [(1->4)-alpha-D-galacturonosyl methyl ester](n) + n H2O = [(1->4)-alpha-D-galacturonosyl](n) + n methanol + n H(+) [RHEA:22380]
